# Pathogenic Escherichia coli infection - Bos indicus (zebu cattle)
KEGG pathway biu05130
Organism: Bos indicus (zebu cattle) (Eukaryotes > Animals > Mammals > Artiodactyla)
Derived from the reference map by orthology, which does not show that the pathway is active here.
Class: Human Diseases > Infectious disease: bacterial

Interactions and regulation (reference wiring, genes placed by orthology):
  SRC activates 109578180 [FCGR2A] by phosphorylation.
  109578180 [FCGR2A] indirectly activates RAC1.
  RAC1 activates the complex of WASF1/WASF2/WASF3 + ABI1 + NCKAP1L/NCKAP1/109575035 [NCKAP1] + CYFIP2/CYFIP1 + BRK1.
  CYTH4 group (CYTH4, CYTH2, CYTH1, CYTH3) activates ARF6.
  ARF6 activates ARF1/109574209 [ARF1_2].
  ARF1/109574209 [ARF1_2] activates the complex of WASF1/WASF2/WASF3 + ABI1 + NCKAP1L/NCKAP1/109575035 [NCKAP1] + CYFIP2/CYFIP1 + BRK1.
  ARHGEF1 activates RHOA and CDC42.
  CDC42 indirectly activates ACTG1/ACTB.
  RHOA indirectly activates ACTG1/ACTB.
  WASF1/WASF2/WASF3 activates ACTR2 group (ACTR2, ACTR3B, ACTR3, ARPC5L, ARPC4, ARPC3, ARPC1B, ARPC1A, ARPC2).
  ACTR2 group activates ACTG1/ACTB.
  MYO1G group (MYO1G, MYO1A, MYO1F, MYO1E, MYO1B, MYO1H, MYO1D, MYO1C, MYO5A, MYO5C, MYO5B, MYO6, MYO10, MYH9, MYH14, MYH10, MYH11, 109577677 [MYO5]) binds ACTG1/ACTB.
  RAC1 activates WASF2.
  WASF2 activates ACTR2 group.
  F2 activates LPAR1 group (LPAR1, LPAR2, LPAR5, F2R).
  LPAR1 group activates GNA12/GNA13.
  GNA12/GNA13 activates ARHGEF1/ARHGEF11/ARHGEF12.
  ARHGEF1/ARHGEF11/ARHGEF12 activates RHOA.
  RHOA activates ROCK1/ROCK2.
  1-Acyl-sn-glycerol 3-phosphate activates LPAR1 group.
  NHERF1 activates EZR.
  EZR indirectly activates RHOA.
  TUBA8 group (TUBA8, TUBAL3, TUBA4A, 109559138 [TUBA], 109559139 [TUBA], 109559140 [TUBA], 109559142 [TUBA], 109563249 [TUBA], 109570981 [TUBA], 109571090 [TUBA], 109571179 [TUBA], 109572490 [TUBA]) inhibits ARHGEF2.
  ARHGEF2 activates RHOA.
  CDC42 activates WASL.
  WASL activates ACTR2 group.
  TUBB4A group (TUBB4A, TUBB1, TUBB3, TUBB2A, TUBB, TUBB6, 109577043 [TUBB]) inhibits ARHGEF2.
  IL1B activates IL1R1.
  IL1R1 activates the complex of MYD88 + TIRAP.
  PTPN6/PTPN11/109570168 [PTPN11] inhibits TRAF6.
  TRAF6 activates the complex of TAB1/TAB2 + MAP3K7.
  The complex of TAB1/TAB2 + MAP3K7 activates the complex of IKBKB + CHUK by phosphorylation.
  The complex of TAB1/TAB2 + MAP3K7 indirectly activates MAPK1/MAPK3, MAPK8/MAPK10/MAPK9 and MAPK14/MAPK13.
  The complex of IKBKB + CHUK phosphorylates NFKBIA/NFKBIB.
  NFKBIA/NFKBIB dissociates from the complex of RELA + NFKB1.
  The complex of RELA + NFKB1 induces expression of TNF, IL1B, IL6 and CXCL8/109560575 [IL8].
  MAPK8/MAPK10/MAPK9 activates FOS/JUN by phosphorylation.
  FOS/JUN induces expression of TNF, IL1B, IL6 and CXCL8/109560575 [IL8].
  MAPK1/MAPK3 activates FOS/JUN by phosphorylation.
  MAPK14/MAPK13 activates FOS/JUN by phosphorylation.
  NCK1/NCK2 activates WIPF3/WIPF1/WIPF2.
  WIPF3/WIPF1/WIPF2 activates WASL.
  Lipopolysaccharide activates TLR4.
  TLR4 activates the complex of MYD88 + TIRAP.
  TLR5 activates MYD88.
  MYD88 activates IRAK1/IRAK4.
  IRAK1/IRAK4 activates TRAF6.
  RPS3 activates RELA.
  TNF activates TNFRSF1A.
  TNFRSF1A activates TRADD and the complex of FADD + TRADD.
  TRADD activates TRAF2.
  TRAF2 activates RIPK1.
  RIPK1 activates the complex of TAB1/TAB2 + MAP3K7.
  The complex of FADD + TRADD activates CASP8.
  CASP8 activates CASP3 and CASP7.
  GAPDH/109559721 [GAPDH] activates TRAF2.
  TNFSF10 activates 109563117 [TNFRSF10A_B]/109563119 [TNFRSF10A_B].
  109563117 [TNFRSF10A_B]/109563119 [TNFRSF10A_B] activates FADD.
  FADD activates CASP8.
  FASLG/109570480 [TNFSF6] activates FAS.
  FAS activates FADD.
  TMBIM6 inhibits BAK1 and BAX.
  BAX indirectly activates CYCS/109566483 [CYC]/109566484 [CYC].
  CYCS/109566483 [CYC]/109566484 [CYC] activates CASP9.
  CASP9 activates CASP3 and CASP7.
  BAK1 indirectly activates CYCS/109566483 [CYC]/109566484 [CYC].
  ABCF2 indirectly inhibits CASP9.
  NLRP3 activates the complex of 109578833 [PYCARD] + CASP1.
  Lipopolysaccharide activates 109569831 [CASP4].
  109569831 [CASP4] activates CASP1.
  CASP1 activates IL18 and IL1B.

Genes:
  GAPDH (109558933): glyceraldehyde-3-phosphate dehydrogenase [K00134; EC 1.2.1.12]
  109559721: glyceraldehyde-3-phosphate dehydrogenase [K00134; EC 1.2.1.12]
  F2 (109569554): prothrombin isoform X1 [K01313; EC 3.4.21.5]
  CASP1 (109570010): caspase-1 [K01370; EC 3.4.22.36]
  BAX (109571778): apoptosis regulator BAX [K02159]
  BAX (109571977): apoptosis regulator BAX [K02159]
  CASP3 (109553316): caspase-3 [K02187; EC 3.4.22.56]
  FADD (109554562): FAS-associated death domain protein [K02373]
  NFKB1 (109560296): LOW QUALITY PROTEIN: nuclear factor NF-kappa-B p105 subunit [K02580]
  NFKBIB (109572576): NF-kappa-B inhibitor beta [K02581]
  RIPK1 (109577264): receptor-interacting serine/threonine-protein kinase 1 [K02861; EC 2.7.11.1]
  RPS3 (109569758): 40S ribosomal protein S3 [K02985]
  TNF (109577428): tumor necrosis factor [K03156]
  TNFRSF1A (109559729): tumor necrosis factor receptor superfamily member 1A [K03158]
  TRADD (109572519): tumor necrosis factor receptor type 1-associated DEATH domain protein isoform X1 [K03171]
  TRAF2 (109566626): TNF receptor-associated factor 2 [K03173; EC 2.3.2.27]
  TRAF6 (109565970): LOW QUALITY PROTEIN: TNF receptor-associated factor 6-like [K03175; EC 2.3.2.27]
  F2R (109564649): proteinase-activated receptor 1 [K03914]
  LPAR1 (109563336): lysophosphatidic acid receptor 1 [K04289]
  LPAR1 (109563337): lysophosphatidic acid receptor 1 [K04289]
  LPAR2 (109561368): lysophosphatidic acid receptor 2 [K04291]
  GNA12 (109578204): guanine nucleotide-binding protein subunit alpha-12 [K04346]
  MAPK1 (109570973): mitogen-activated protein kinase 1 [K04371; EC 2.7.11.24]
  MAPK3 (109578667): mitogen-activated protein kinase 3 [K04371; EC 2.7.11.24]
  FOS (109565363): proto-oncogene c-Fos [K04379]
  IL1R1 (109565502): interleukin-1 receptor type 1 [K04386]
  109570480: tumor necrosis factor ligand superfamily member 6 [K04389]
  FASLG (109570785): tumor necrosis factor ligand superfamily member 6 [K04389]
  FAS (109579171): tumor necrosis factor receptor superfamily member 6 [K04390]
  RAC1 (109578192): ras-related C3 botulinum toxin substrate 1 [K04392]
  CDC42 (109574100): cell division control protein 42 homolog [K04393]
  109569831: caspase-13 isoform X1 [K04394; EC 3.4.22.57, 3.4.22.64]
  CASP7 (109553157): caspase-7 [K04397; EC 3.4.22.60]
  CASP8 (109569521): caspase-8 [K04398; EC 3.4.22.61]
  CASP9 (109570433): caspase-9 [K04399; EC 3.4.22.62]
  TAB1 (109559827): TGF-beta-activated kinase 1 and MAP3K7-binding protein 1 [K04403]
  TAB2 (109564026): TGF-beta-activated kinase 1 and MAP3K7-binding protein 2 [K04404]
  PAK1 (109554525): serine/threonine-protein kinase PAK 1 [K04409; EC 2.7.11.1]
  MAP3K7 (109563902): mitogen-activated protein kinase kinase kinase 7 [K04427; EC 2.7.11.25]
  MAPK8 (109553773): mitogen-activated protein kinase 8 isoform X1 [K04440; EC 2.7.11.24]
  MAPK10 (109560650): mitogen-activated protein kinase 10 isoform X1 [K04440; EC 2.7.11.24]
  MAPK9 (109561331): mitogen-activated protein kinase 9 isoform X1 [K04440; EC 2.7.11.24]
  MAPK14 (109577010): mitogen-activated protein kinase 14 isoform X1 [K04441; EC 2.7.11.24]
  MAPK13 (109577419): mitogen-activated protein kinase 13 [K04441; EC 2.7.11.24]
  JUN (109556235): transcription factor AP-1 [K04448]
  CHUK (109553086): inhibitor of nuclear factor kappa-B kinase subunit alpha isoform X1 [K04467; EC 2.7.11.10]
  RHOA (109576171): transforming protein RhoA [K04513]
  ROCK1 (109577829): rho-associated protein kinase 1 isoform X1 [K04514; EC 2.7.11.39]
  IL1B (109566133): interleukin-1 beta [K04519]
  GNA13 (109573379): guanine nucleotide-binding protein subunit alpha-13 [K04639]
  TNFSF10 (109558018): tumor necrosis factor ligand superfamily member 10 isoform X1 [K04721]
  109563117: tumor necrosis factor receptor superfamily member 10C-like isoform X1 [K04722]
  109563119: tumor necrosis factor receptor superfamily member 10B-like isoform X1 [K04722]
  MYD88 (109576356): myeloid differentiation primary response protein MyD88 isoform X1 [K04729]
  IRAK1 (109555285): interleukin-1 receptor-associated kinase 1 [K04730; EC 2.7.11.1]
  IRAK4 (109559201): interleukin-1 receptor-associated kinase 4 [K04733; EC 2.7.11.1]
  NFKBIA (109575581): NF-kappa-B inhibitor alpha [K04734]
  RELA (109554392): transcription factor p65 [K04735]
  TIRAP (109554591): toll/interleukin-1 receptor domain-containing adapter protein [K05403]
  IL6 (109558077): interleukin-6 [K05405]
  IL18 (109569934): interleukin-18 isoform X1 [K05482]
  BAIAP2 (109573824): brain-specific angiogenesis inhibitor 1-associated protein 2 isoform X1 [K05627]
  ACTG1 (109573916): actin, cytoplasmic 2 [K05692]
  ACTB (109578544): actin, cytoplasmic 1 [K05692]
  PTPN6 (109558908): tyrosine-protein phosphatase non-receptor type 6 isoform X1 [K05697; EC 3.1.3.48]
  TJP1 (109575369): tight junction protein ZO-1 isoform X1 [K05701]
  FYN (109563811): tyrosine-protein kinase Fyn isoform X1 [K05703; EC 2.7.10.2]
  SRC (109567428): proto-oncogene tyrosine-protein kinase Src [K05704; EC 2.7.10.2]
  ITGB1 (109567924): integrin beta-1 isoform X1 [K05719]
  PAK3 (109555415): serine/threonine-protein kinase PAK 3 [K05733; EC 2.7.11.1]
  WASF2 (109573135): wiskott-Aldrich syndrome protein family member 2 [K05748]
  CYFIP2 (109562251): cytoplasmic FMR1-interacting protein 2 [K05749]
  CYFIP1 (109565018): LOW QUALITY PROTEIN: cytoplasmic FMR1-interacting protein 1 [K05749]
  NCKAP1L (109559002): nck-associated protein 1-like [K05750]
  NCKAP1 (109565787): NCK-associated protein 1 [K05750]
  109575035: NCK-associated protein 1 [K05750]
  BRK1 (109576249): protein BRICK1 [K05752]
  WASF1 (109563830): wiskott-Aldrich syndrome protein family member 1 [K05753]
  ARPC5L (109566463): actin-related protein 2/3 complex subunit 5-like protein isoform X1 [K05754]
  ARPC4 (109576104): actin-related protein 2/3 complex subunit 4 [K05755]
  ARPC3 (109571388): actin-related protein 2/3 complex subunit 3 [K05756]
  ARPC1B (109566896): actin-related protein 2/3 complex subunit 1B [K05757]
  ARPC1A (109578095): actin-related protein 2/3 complex subunit 1A [K05757]
  ARPC2 (109570492): actin-related protein 2/3 complex subunit 2 [K05758]
  WASF3 (109566837): wiskott-Aldrich syndrome protein family member 3 [K06083]
  109553313: putative claudin-24 [K06087]
  109553468: claudin-22-like isoform X1 [K06087]
  CLDN23 (109553577): claudin-23 [K06087]
  CLDN34 (109554960): claudin-34 [K06087]
  CLDN2 (109555504): claudin-2 [K06087]
  CLDN8 (109556261): claudin-8 [K06087]
  CLDN19 (109556426): claudin-19 [K06087]
  CLDN16 (109556733): LOW QUALITY PROTEIN: claudin-16 [K06087]
  CLDN1 (109556744): claudin-1 [K06087]
  CLDN12 (109558187): claudin-12 [K06087]
  CLDN11 (109558215): claudin-11 [K06087]
  CLDN14 (109561521): claudin-14 [K06087]
  CLDN17 (109563836): claudin-17 [K06087]
  CLDN20 (109564073): claudin-20 [K06087]
  CLDN18 (109564632): claudin-18 [K06087]
  CLDN10 (109566916): claudin-10 isoform X1 [K06087]
  CLDN25 (109569480): putative claudin-25 [K06087]
  CLDN5 (109571458): claudin-5 [K06087]
  CLDN7 (109573768): claudin-7 [K06087]
  CLDN9 (109578262): claudin-9 [K06087]
  CLDN6 (109578644): claudin-6 [K06087]
  CLDN15 (109578682): claudin-15 isoform X1 [K06087]
  CLDN4 (109578827): claudin-4 [K06087]
  CLDN3 (109578849): claudin-3 [K06087]
  OCLN (109574987): occludin [K06088]
  HCLS1 (109553058): hematopoietic lineage cell-specific protein [K06106]
  CTTN (109554420): src substrate cortactin isoform X1 [K06106]
  ABCF2 (109558040): ATP-binding cassette sub-family F member 2 [K06185]
  109578180: low affinity immunoglobulin gamma Fc region receptor II-like [K06472]
  ABL1 (109566554): tyrosine-protein kinase ABL1 [K06619; EC 2.7.10.2]
  IKBKB (109553353): inhibitor of nuclear factor kappa-B kinase subunit beta [K07209; EC 2.7.11.10]
  109570168: tyrosine-protein phosphatase non-receptor type 11-like [K07293; EC 3.1.3.48]
  PTPN11 (109570927): tyrosine-protein phosphatase non-receptor type 11 [K07293; EC 3.1.3.48]
  NCK1 (109560012): cytoplasmic protein NCK1 isoform X1 [K07365]
  109559138: tubulin alpha-1A chain isoform X1 [K07374]
  109559139: tubulin alpha-1C chain [K07374]
  109559140: tubulin alpha-1C chain-like [K07374]
  109559142: tubulin alpha-1B chain [K07374]
  TUBA8 (109559787): tubulin alpha-8 chain [K07374]
  109563249: tubulin alpha-1A chain-like [K07374]
  TUBAL3 (109568071): tubulin alpha chain-like 3 [K07374]
  109570981: tubulin alpha-3 chain-like [K07374]
  TUBA4A (109571050): tubulin alpha-4A chain [K07374]
  109571090: tubulin alpha-1D chain [K07374]
  109571179: tubulin alpha-3 chain [K07374]
  109572490: tubulin alpha-1C chain-like [K07374]
  TUBB4A (109561689): tubulin beta-4A chain [K07375]
  TUBB1 (109567288): tubulin beta-1 chain [K07375]
  TUBB3 (109572609): tubulin beta-3 chain isoform X1 [K07375]
  109577043: tubulin beta-2B chain [K07375]
  TUBB2A (109577044): tubulin beta-2A chain [K07375]
  TUBB (109577071): tubulin beta chain [K07375]
  TUBB6 (109577918): tubulin beta-6 chain [K07375]
  ARHGEF12 (109569536): rho guanine nucleotide exchange factor 12 isoform X1 [K07532]
  RAB1A (109566216): ras-related protein Rab-1A [K07874]
  ARF1 (109561356): ADP-ribosylation factor 1 [K07937]
  109574209: ADP-ribosylation factor 2 [K07937]
  ARF6 (109565013): ADP-ribosylation factor 6 [K07941]
  EZR (109564088): ezrin [K08007]
  LPAR5 (109558930): lysophosphatidic acid receptor 5 [K08390]
  CYCS (109557512): cytochrome c [K08738]
  109566483: cytochrome c [K08738]
  109566484: cytochrome c [K08738]
  CXCL8 (109560570): interleukin-8 [K10030]
  109560575: C-X-C motif chemokine 15-like isoform X1 [K10030]
  TLR4 (109563399): toll-like receptor 4 isoform X1 [K10160]
  TLR5 (109570676): toll-like receptor 5 [K10168]
  MYH9 (109559517): myosin-9 isoform X1 [K10352]
  MYH14 (109571787): myosin-14 [K10352]
  MYH10 (109573877): myosin-10 isoform X1 [K10352]
  MYH11 (109578288): LOW QUALITY PROTEIN: myosin-11 [K10352]
  MYO1G (109557531): unconventional myosin-Ig [K10356]
  MYO1A (109559338): unconventional myosin-Ia [K10356]
  MYO1F (109561670): unconventional myosin-If [K10356]
  MYO1E (109565082): unconventional myosin-Ie [K10356]
  MYO1B (109568782): unconventional myosin-Ib isoform X1 [K10356]
  MYO1H (109570937): unconventional myosin-Ih [K10356]
  MYO1D (109573183): unconventional myosin-Id [K10356]
  MYO1C (109573992): unconventional myosin-Ic isoform X1 [K10356]
  MYO5A (109564365): unconventional myosin-Va [K10357]
  MYO5C (109564372): unconventional myosin-Vc [K10357]
  109577677: unconventional myosin-Vb-like [K10357]
  MYO5B (109577934): unconventional myosin-Vb [K10357]
  MYO6 (109563714): unconventional myosin-VI isoform X1 [K10358]
  NUCLEOLIN (109571993): nucleolin [K11294]
  ARHGEF1 (109572733): rho guanine nucleotide exchange factor 1 isoform X1 [K12330]
  ARHGEF11 (109553002): rho guanine nucleotide exchange factor 11 isoform X1 [K12331]
  MYO10 (109574727): LOW QUALITY PROTEIN: unconventional myosin-X [K12559]
  ARHGEF2 (109553423): Rho guanine nucleotide exchange factor 2 [K12791]
  109578833: apoptosis-associated speck-like protein containing a CARD [K12799]
  NLRP3 (109561926): NACHT, LRR and PYD domains-containing protein 3 isoform X1 [K12800]
  NAIP (109575004): baculoviral IAP repeat-containing protein 1 [K12807]
  NHERF1 (109573957): sodium/hydrogen exchange regulatory cofactor NHE-RF1 [K13365]
  SEC24C (109553784): protein transport protein SEC24 [K14007]
  109558233: protein transport protein SEC24 [K14007]
  SEC24D (109560227): protein transport protein SEC24 [K14007]
  SEC24B (109560258): protein transport protein SEC24 [K14007]
  SEC24A (109562026): protein transport protein SEC24 [K14007]
  BAK1 (109577301): bcl-2 homologous antagonist/killer [K14021]
  ACTR2 (109566217): actin-related protein 2 [K17260]
  ROCK2 (109566382): rho-associated protein kinase 2 isoform X1 [K17388; EC 2.7.11.39]
  CYTH4 (109559535): cytohesin [K18441]
  CYTH2 (109572844): cytohesin [K18441]
  CYTH1 (109573935): cytohesin [K18441]
  CYTH3 (109578191): cytohesin [K18441]
  ACTR3B (109557815): actin-related protein 3B isoform X1 [K18584]
  ACTR3 (109568436): actin-related protein 3 [K18584]
  WIPF3 (109557484): WAS/WASL-interacting protein [K19475]
  WIPF1 (109566302): WAS/WASL-interacting protein [K19475]
  WIPF2 (109573921): WAS/WASL-interacting protein [K19475]
  NCK2 (109566126): cytoplasmic protein NCK2 [K19862]
  BAIAP2L1 (109578567): BAI1-associated protein 2-like protein 1 [K20127]
  TMED10 (109565362): p24 family protein delta-1 [K20352]
  TMBIM6 (109559128): Bax inhibitor 1 [K21889]
  WASL (109557585): neural Wiskott-Aldrich syndrome protein [K23612]
  ABI1 (109567909): abl interactor 1 [K23649]
